A KEGG organism pathway
Organism: Acanthaster planci (crown-of-thorns starfish) (Eukaryotes > Animals > other Deuterostomes > Echinoderms)
Projected from a reference pathway through KEGG orthologs, so not all of it need apply to this organism.

Genes:
110977935: sialidase-1-like [K01186; EC 3.2.1.18]
110986888: sialidase-1-like isoform X1 [K01186; EC 3.2.1.18]
110986892: sialidase-1-like isoform X1 [K01186; EC 3.2.1.18]
110986893: sialidase-1-like isoform X1 [K01186; EC 3.2.1.18]
110983466: sialidase-3-like [K12357; EC 3.2.1.18]
110990601: sialidase-2-like isoform X1 [K12357; EC 3.2.1.18]
110991032: sialidase-3-like isoform X1 [K12357; EC 3.2.1.18]
110973405: beta-galactosidase-like [K12309; EC 3.2.1.23]
110988677: beta-hexosaminidase subunit beta-like isoform X1 [K12373; EC 3.2.1.52]
110978542: hexosaminidase D-like [K14459; EC 3.2.1.52]
man2c1 (110981091): alpha-mannosidase 2C1-like [K01191; EC 3.2.1.24]
110975939: lysosomal alpha-mannosidase-like [K12311; EC 3.2.1.24]
man2b2 (110973845): epididymis-specific alpha-mannosidase-like isoform X1 [K12312; EC 3.2.1.24]
manba (110979158): beta-mannosidase-like [K01192; EC 3.2.1.25]
110978556: cytosolic endo-beta-N-acetylglucosaminidase-like isoform X1 [K01227; EC 3.2.1.96]
110973664: alpha-L-fucosidase-like [K01206; EC 3.2.1.51]
110973688: alpha-L-fucosidase-like isoform X1 [K01206; EC 3.2.1.51]
110973743: alpha-L-fucosidase-like [K01206; EC 3.2.1.51]
110973744: alpha-L-fucosidase-like [K01206; EC 3.2.1.51]
110973813: alpha-L-fucosidase-like [K01206; EC 3.2.1.51]
aga (110990315): N(4)-(Beta-N-acetylglucosaminyl)-L-asparaginase- like [K01444; EC 3.5.1.26]
110983269: glucosylceramidase-like [K01201; EC 3.2.1.45]
110987627: glucosylceramidase-like [K01201; EC 3.2.1.45]
110987630: glucosylceramidase-like [K01201; EC 3.2.1.45]
110980408: non-lysosomal glucosylceramidase-like [K17108; EC 3.2.1.45]
110987103: non-lysosomal glucosylceramidase-like [K17108; EC 3.2.1.45]

This pathway is Other glycan degradation - Acanthaster planci (crown-of-thorns starfish).
KEGG pathway aplc00511
Class: Metabolism > Glycan biosynthesis and metabolism

Related pathways:
N-Glycan biosynthesis; Glycosphingolipid biosynthesis - ganglio series
